Nitrogen metabolism in Vespula germanica

Class: Energy metabolism. Proteins placed by automatic annotation (unreviewed entries).

Member: glutamate synthase (NADH) (EC 1.4.1.14). Genes: HZH68_013907 (A0A834JCQ1)
  2 L-glutamate + NAD(+) = L-glutamine + 2-oxoglutarate + NADH + H(+) [RHEA:13753]
